MapMan bin: Lipid metabolism > glycerolipid biosynthesis > phosphatidylethanolamine > mitochondrial phosphatidylserine decarboxylation pathway > membrane juxtaposition-dependent route > MICOS complex > component Mic10
Species: Tripterygium wilfordii
Database: MapMan bin assignment (PLAZA 5.0)
Identifier: 5.2.4.3.2.1.2
Parent bin: Lipid metabolism > glycerolipid biosynthesis > phosphatidylethanolamine > mitochondrial phosphatidylserine decarboxylation pathway > membrane juxtaposition-dependent route > MICOS complex

Genes assigned to this bin (2):
- TWI23G0269
- TWI14G1164
